A KEGG organism pathway
Organism: Pyramidobacter sp. YE332 (Prokaryotes > Bacteria > Synergistota > Pyramidobacter)
The steps and any description are KEGG's general ones. This genome's genes are matched to them by orthology.

[Interactions and regulation (reference wiring, genes placed by orthology)]
- Cobamide coenzyme activates scpA/RAH42_01785 [MUT].
- Cobamide coenzyme binds meaB.
- meaB binds scpA/RAH42_01785 [MUT].

[Genes]
- meaB (RAH42_01775): methylmalonyl Co-A mutase-associated GTPase MeaB [K07588; EC 3.6.5.-]
- scpA (RAH42_01780): methylmalonyl-CoA mutase [K01847; EC 5.4.99.2]
- RAH42_01785: methylmalonyl-CoA mutase family protein [K01847; EC 5.4.99.2]
- RAH42_09210: homocysteine S-methyltransferase family protein [K00548; EC 2.1.1.13]

The pathway described above: Cobalamin transport and metabolism - Pyramidobacter sp. YE332
KEGG pathway pyy04980
Class: Organismal Systems > Digestive system
